EMBL GEMs Halocynthiibacter arcticus PAMC 20958: Lipids
Organism: Halocynthiibacter arcticus PAMC 20958
5 reactions and 1 gene.
The model file names no subsystems; reactions are grouped by the subsystem or pathway that their identifiers have in BiGG, VMH, KEGG or MetaCyc, so a group may be only a fragment of its pathway.

1. Acetyl CoA C acyltransferase  decanoyl CoA, EC 2.3.1.16
   Acetyl-CoA + Decanoyl CoA <-> 3-Oxododecanoyl-CoA + CoA  (cytosol)

2. Acetyl CoA C acyltransferase  dodecanoyl CoA
   Acetyl-CoA + Dodecanoyl CoA n C120CoA <-> 3-Oxotetradecanoyl-CoA + CoA  (cytosol)

3. Acyl CoA dehydrogenase  2 methylbutnoyl CoA, EC 1.3.99.2
   O2 + 2 2-Methylbutanoyl-CoA -> 2 H2O + 2 Trans-2-Methylbut-2-enoyl-CoA  (cytosol)
   Genes: WP_039002103.1

4. Acyl CoA dehydrogenase  decanoyl CoA, EC 1.1.1, 1.3.99.3
   NAD+ + Decanoyl CoA <-> Trans-Dec-2-enoyl-CoA + H+ + NADH  (cytosol)
   Genes: WP_039002103.1

5. Acyl CoA dehydrogenase  dodecanoyl CoA
   NAD+ + Dodecanoyl CoA n C120CoA <-> H+ + NADH + Trans Dodec 2 enoyl CoA  (cytosol)
   Genes: WP_039002103.1